MapMan bin: RNA processing > RNA modification > mRNA methylation > N6-methyladenosine methylation reading > methylation reader (ECT)
Species: Digitaria exilis
Database: MapMan bin assignment (PLAZA 5.0)
Identifier: 16.5.8.2.1
Parent bin: RNA processing > RNA modification > mRNA methylation > N6-methyladenosine methylation reading

Genes assigned to this bin (20):
- Dexi2A01G0004050
- Dexi2B01G0003850
- Dexi3B01G0008060
- Dexi5A01G0015010
- Dexi5A01G0023350
- Dexi5B01G0015160
- Dexi5B01G0023650
- Dexi6A01G0007870
- Dexi6A01G0021040
- Dexi6B01G0006580
- Dexi6B01G0020010
- Dexi7A01G0018350
- Dexi7B01G0019010
- Dexi9A01G0005620
- Dexi9A01G0008910
- Dexi9A01G0046560
- Dexi9B01G0005390
- Dexi9B01G0008520
- Dexi9B01G0045900
- DexiUA01G0021180
